Pyridoxal 5'-phosphate biosynthesis in Grifola frondosa

Class: Cofactor biosynthesis. Proteins placed by automatic annotation (unreviewed entries).

Member: pyridoxal 5'-phosphate synthase (glutamine hydrolyzing) (EC 4.3.3.6). Genes: snz1 (A0H81_04434, A0A1C7MFK2)
  aldehydo-D-ribose 5-phosphate + D-glyceraldehyde 3-phosphate + L-glutamine = pyridoxal 5'-phosphate + L-glutamate + phosphate + 3 H2O + H(+) [RHEA:31507]
